A KEGG organism pathway
Organism: Drosophila melanogaster (fruit fly) (Eukaryotes > Animals > Insects > Diptera)
Genes are placed on KEGG's reference pathway by orthology. The organism may not use every step.

Interactions and regulation
- Key: -> activation, -| inhibition, => induced expression, =| repressed expression, --- binding, -+- dissociation, ..> indirect effect, -/- lost interaction, ... state change.
- rad50 --- mre11
- rad50 is linked to nbs (relation type not given)

Genes
- MAGE (Dmel_CG10059): MAGE [K22823]
- Top3alpha (Dmel_CG10123): topoisomerase 3alpha [K03165; EC 5.6.2.1]
- tos (Dmel_CG10387): tosca [K10746; EC 3.1.-.-]
- Cdk2 (Dmel_CG10498): Cyclin-dependent kinase 2, isoform C [K02206; EC 2.7.11.22]
- Uev1A (Dmel_CG10640): Ubiquitin-conjugating enzyme variant 1A, isoform C [K10704]
- Gen (Dmel_CG10670): XPG-like endonuclease [K15338; EC 3.1.-.-]
- lok (Dmel_CG10895): loki, isoform A [K06641; EC 2.7.11.1]
- mus101 (Dmel_CG11156): mutagen-sensitive 101 [K10728]
- Nse1 (Dmel_CG11329): Non-SMC element 1, isoform B [K22817; EC 2.3.2.27]
- PNPase (Dmel_CG11337): polynucleotide phosphorylase, isoform E [K00962; EC 2.7.7.8]
- Mlh1 (Dmel_CG11482): Mlh1, isoform B [K08734]
- HERC2 (Dmel_CG11734): HECT and RLD domain containing protein 2 [K10595; EC 2.3.2.26]
- PolD2 (Dmel_CG12018): DNA polymerase delta subunit 2 [K02328]
- mms4 (Dmel_CG12936): methyl methanesulfonate sensitivity 4 [K10882; EC 3.1.22.-]
- Nse4 (Dmel_CG13142): Non-SMC element 4, isoform C [K22825]
- qjt (Dmel_CG13732): quijote, isoform B [K22756; EC 2.3.2.-]
- Sem1 (Dmel_CG13779): suppressor of exocyst mutations 1 [K10881]
- RPA3 (Dmel_CG15220): replication protein A3, isoform B [K10740]
- dpa (Dmel_CG1616): disc proliferation abnormal, isoform B [K02212; EC 5.6.2.3]
- mre11 (Dmel_CG16928): meiotic recombination 11 [K10865]
- grp (Dmel_CG17161): grapes, isoform A [K02216; EC 2.7.11.1]
- pds5 (Dmel_CG17509): precocious dissociation of sisters 5, isoform B [K11267]
- slx1 (Dmel_CG18271): nuclease slx1 [K15078; EC 3.6.1.-]
- ben (Dmel_CG18319): bendless, isoform B [K10580; EC 2.3.2.23]
- Rad51D (Dmel_CG2412): Rad51 recombinase D [K10871]
- Hus1-like (Dmel_CG2525): Hus1-like, isoform B [K10903]
- Dna2 (Dmel_CG2990): DNA replication helicase/nuclease 2, isoform C [K10742; EC 5.6.2.3, 3.1.-.-]
- mus81 (Dmel_CG3026): mus81 [K08991; EC 3.1.22.-]
- spn-D (Dmel_CG31069): spindle D [K10870]
- His1:CG31617 (Dmel_CG31617): histone H1 [K11275]
- His2A:CG31618 (Dmel_CG31618): histone H2A [K11251]
- Pif1 (Dmel_CG3238): Pif1 DNA helicase, isoform B [K15255; EC 5.6.2.3]
- Rad1 (Dmel_CG3240): radiation insensitive 1 [K02830; EC 3.1.11.2]
- SMC5 (Dmel_CG32438): structural maintenance of chromosomes 5, isoform G [K22803]
- spn-B (Dmel_CG3325): spindle B [K10880]
- Fign (Dmel_CG3326): fidgetin, isoform B [K22766; EC 5.6.2.-]
- His1:CG33801 (Dmel_CG33801): histone H1 [K11275]
- His1:CG33804 (Dmel_CG33804): histone H1 [K11275]
- His1:CG33807 (Dmel_CG33807): histone H1 [K11275]
- His2A:CG33808 (Dmel_CG33808): histone H2A [K11251]
- His1:CG33810 (Dmel_CG33810): histone H1 [K11275]
- His1:CG33813 (Dmel_CG33813): histone H1 [K11275]
- His2A:CG33814 (Dmel_CG33814): histone H2A [K11251]
- His1:CG33816 (Dmel_CG33816): histone H1 [K11275]
- His2A:CG33817 (Dmel_CG33817): histone H2A [K11251]
- His1:CG33819 (Dmel_CG33819): histone H1 [K11275]
- His2A:CG33820 (Dmel_CG33820): histone H2A [K11251]
- His1:CG33822 (Dmel_CG33822): histone H1 [K11275]
- His2A:CG33823 (Dmel_CG33823): histone H2A [K11251]
- His1:CG33825 (Dmel_CG33825): histone H1 [K11275]
- His2A:CG33826 (Dmel_CG33826): histone H2A [K11251]
- His1:CG33828 (Dmel_CG33828): histone H1 [K11275]
- His2A:CG33829 (Dmel_CG33829): histone H2A [K11251]
- His1:CG33831 (Dmel_CG33831): histone H1 [K11275]
- His2A:CG33832 (Dmel_CG33832): histone H2A [K11251]
- His1:CG33834 (Dmel_CG33834): histone H1 [K11275]
- His2A:CG33835 (Dmel_CG33835): histone H2A [K11251]
- His1:CG33837 (Dmel_CG33837): histone H1 [K11275]
- His2A:CG33838 (Dmel_CG33838): histone H2A [K11251]
- His1:CG33840 (Dmel_CG33840): histone H1 [K11275]
- His2A:CG33841 (Dmel_CG33841): histone H2A [K11251]
- His1:CG33843 (Dmel_CG33843): histone H1 [K11275]
- His2A:CG33844 (Dmel_CG33844): histone H2A [K11251]
- His1:CG33846 (Dmel_CG33846): histone H1 [K11275]
- His2A:CG33847 (Dmel_CG33847): histone H2A [K11251]
- His1:CG33849 (Dmel_CG33849): histone H1 [K11275]
- His2A:CG33850 (Dmel_CG33850): histone H2A [K11251]
- His1:CG33852 (Dmel_CG33852): histone H1 [K11275]
- His2A:CG33853 (Dmel_CG33853): histone H2A [K11251]
- His1:CG33855 (Dmel_CG33855): histone H1 [K11275]
- His2A:CG33856 (Dmel_CG33856): histone H2A [K11251]
- His1:CG33858 (Dmel_CG33858): histone H1 [K11275]
- His2A:CG33859 (Dmel_CG33859): histone H2A [K11251]
- His1:CG33861 (Dmel_CG33861): histone H1 [K11275]
- His2A:CG33862 (Dmel_CG33862): histone H2A [K11251]
- His1:CG33864 (Dmel_CG33864): histone H1 [K11275]
- His2A:CG33865 (Dmel_CG33865): histone H2A [K11251]
- Top3beta (Dmel_CG3458): topoisomerase 3beta, isoform B [K03165; EC 5.6.2.1]
- CG3473 (Dmel_CG3473): uncharacterized protein, isoform B [K10580; EC 2.3.2.23]
- okr (Dmel_CG3736): okra [K10875; EC 5.6.2.-]
- Rad9 (Dmel_CG3945): Rad9, isoform B [K10994; EC 3.1.11.2]
- PolD3 (Dmel_CG3975): DNA polymerase delta subunit 3, isoform B [K03504]
- Mcm6 (Dmel_CG4039): minichromosome maintenance 6 [K02542; EC 5.6.2.3]
- Rtel1 (Dmel_CG4078): regulator of telomere elongation helicase 1, isoform B [K11136; EC 5.6.2.3]
- Mcm5 (Dmel_CG4082): minichromosome maintenance 5 [K02209; EC 5.6.2.3]
- Mcm3 (Dmel_CG4206): minichromosome maintenance 3, isoform A [K02541; EC 5.6.2.3]
- mei-41 (Dmel_CG4252): meiotic 41 [K06640; EC 2.7.11.1]
- mtSSB (Dmel_CG4337): mitochondrial single stranded DNA-binding protein [K03111]
- RecQ5 (Dmel_CG4879): RecQ5 helicase, isoform C [K10902; EC 5.6.2.4]
- Mcm7 (Dmel_CG4978): minichromosome maintenance 7 [K02210; EC 5.6.2.3]
- Cdk1 (Dmel_CG5363): Cyclin-dependent kinase 1 [K02087; EC 2.7.11.22, 2.7.11.23]
- His2Av (Dmel_CG5499): histone H2A variant, isoform B [K11251]
- SMC6 (Dmel_CG5524): structural maintenance of chromosomes 6 [K22804]
- PolD1 (Dmel_CG5949): DNA polymerase delta subunit 1 [K02327; EC 2.7.7.7]
- rad50 (Dmel_CG6339): rad50, isoform D [K10866; EC 3.6.-.-]
- tefu (Dmel_CG6535): telomere fusion [K04728; EC 2.7.11.1]
- nbs (Dmel_CG6754): nbs, isoform D [K10867]
- Blm (Dmel_CG6920): bloom syndrome helicase [K10901; EC 5.6.2.4]
- Msh6 (Dmel_CG7003): Msh6 [K08737]
- RecQ4 (Dmel_CG7487): RecQ4 helicase [K10730; EC 5.6.2.4]
- Mcm2 (Dmel_CG7538): minichromosome maintenance 2 [K02540; EC 5.6.2.3]
- Rad17 (Dmel_CG7825): Rad17 [K06662]
- Fancm (Dmel_CG7922): fanconi anemia group M helicase, isoform B [K10896]
- spn-A (Dmel_CG7948): spindle A, isoform A [K04482]
- mus312 (Dmel_CG8601): mutagen-sensitive 312, isoform A [K10484]
- RPA2 (Dmel_CG9273): replication protein A2, isoform B [K10739]
- RPA1 (Dmel_CG9633): replication protein A1 [K07466]

This pathway is Homologous recombination - Drosophila melanogaster (fruit fly).
KEGG pathway dme03440
Class: Genetic Information Processing > Replication and repair

Homologous recombination (HR) is essential for the accurate repair of DNA double-strand breaks (DSBs), potentially lethal lesions. HR takes place in the late S-G2 phase of the cell cycle and involves the generation of a single-stranded region of DNA, followed by strand invasion, formation of a Holliday junction, DNA synthesis using the intact strand as a template, branch migration and resolution. It is investigated that RecA/Rad51 family proteins play a central role. The breast cancer susceptibility protein Brca2 and the RecQ helicase BLM (Bloom syndrome mutated) are tumor suppressors that maintain genome integrity, at least in part, through HR.

Related pathways
- Non-homologous end-joining

References
- Maloisel L et al. DNA polymerase delta is preferentially recruited during homologous recombination to promote heteroduplex DNA extension. Mol Cell Biol 28:1373-82 (2008) doi:10.1128/MCB.01651-07
- Haruta-Takahashi N and Iwasaki H. [Recombination mediators] Seikagaku 79:449-53 (2007)
- Ouyang KJ et al. Homologous recombination and maintenance of genome integrity: Cancer and aging through the prism of human RecQ helicases. Mech Ageing Dev 129:425-40 (2008) doi:10.1016/j.mad.2008.03.003
- Kawabata M et al. Role of recA/RAD51 family proteins in mammals. Acta Med Okayama 59:1-9 (2005) doi:10.18926/AMO/31987
- Prado F et al. Mitotic recombination in Saccharomyces cerevisiae. Curr Genet 42:185-98 (2003) doi:10.1007/s00294-002-0346-3
- Heyer WD et al. Rad54: the Swiss Army knife of homologous recombination? Nucleic Acids Res 34:4115-25 (2006) doi:10.1093/nar/gkl481
- Michel B et al. Recombination proteins and rescue of arrested replication forks. DNA Repair (Amst) 6:967-80 (2007) doi:10.1016/j.dnarep.2007.02.016
- Ayora S et al. Double-strand break repair in bacteria: a view from Bacillus subtilis. FEMS Microbiol Rev 35:1055-81 (2011) doi:10.1111/j.1574-6976.2011.00272.x
- Savage KI and Harkin DP. BRCA1, a 'complex' protein involved in the maintenance of genomic stability. FEBS J 282:630-46 (2015) doi:10.1111/febs.13150
- Schwertman P et al. Regulation of DNA double-strand break repair by ubiquitin and ubiquitin-like modifiers. Nat Rev Mol Cell Biol 17:379-94 (2016) doi:10.1038/nrm.2016.58
- Zhao W et al. The BRCA Tumor Suppressor Network in Chromosome Damage Repair by Homologous Recombination. Annu Rev Biochem 88:221-245 (2019) doi:10.1146/annurev-biochem-013118-111058
- Mota MBS et al. DNA damage response and repair in perspective: Aedes aegypti, Drosophila melanogaster and Homo sapiens. Parasit Vectors 12:533 (2019) doi:10.1186/s13071-019-3792-1
- Huselid E and Bunting SF. The Regulation of Homologous Recombination by Helicases. Genes (Basel) 11:genes11050498 (2020) doi:10.3390/genes11050498
- Kelliher J et al. New answers to the old RIDDLE: RNF168 and the DNA damage response pathway. FEBS J 289:2467-2480 (2022) doi:10.1111/febs.15857
- Raimundo L et al. Exploiting DNA Damage Repair in Precision Cancer Therapy: BRCA1 as a Prime Therapeutic Target. Cancers (Basel) 13:cancers13143438 (2021) doi:10.3390/cancers13143438
- Bianco PR. The Role of the RecFOR Complex in Genome Stability. Int J Mol Sci 26:ijms26125441 (2025) doi:10.3390/ijms26125441
- Greenhough LA et al. Cryo-electron microscopic visualization of RAD51 filament assembly and end-capping by XRCC3-RAD51C-RAD51D-XRCC2. Science 391:eaea1546 (2026) doi:10.1126/science.aea1546
